AGORA2 Dorea longicatena ERR1203969: Aminosugar metabolism
Organism: Dorea longicatena ERR1203969
13 reactions and 16 genes.

- N-acetylneuraminate -> N-acetyl-D-mannosamine + Pyruvate in the cytosol. N-Acetylneuraminate lyase (EC 4.1.3.3), encoded by ERR1203969.contigs.RAST.CDS.2469 or ERR1203969.contigs.RAST.CDS.55.
- N-acetyl-D-mannosamine + ATP -> N-acetyl-D-mannosamine 6-phosphate(2-) + ADP + H+ in the cytosol. N-Acetyl-D-Mannosamine Kinase (EC 2.7.1.60), encoded by ERR1203969.contigs.RAST.CDS.54 or ERR1203969.contigs.RAST.CDS.2472.
- N-acetyl-D-mannosamine 6-phosphate(2-) <-> N-acetyl-D-glucosamine 6-phosphate(2-) in the cytosol. N-acetylmannosamine 6-phosphate epimerase (EC 5.1.3.9), encoded by ERR1203969.contigs.RAST.CDS.2468.
- N-acetyl-D-glucosamine 6-phosphate(2-) + H2O -> Acetate + D-Glucosamine 6-phosphate in the cytosol. N-Acetylglucosamine-6-Phosphate Deacetylase (EC 3.5.1.25), encoded by ERR1203969.contigs.RAST.CDS.2474.
- D-Glucosamine 6-phosphate + H2O -> D-Fructose 6-phosphate + Ammonium in the cytosol. Glucosamine-6-Phosphate Deaminase (EC 3.5.99.6), encoded by ERR1203969.contigs.RAST.CDS.2467 or ERR1203969.contigs.RAST.CDS.403.
- D-Fructose 6-phosphate + L-glutamine -> D-Glucosamine 6-phosphate + L-glutamate in the cytosol. Glutamine-Fructose-6-Phosphate Transaminase (EC 2.6.1.16), encoded by ERR1203969.contigs.RAST.CDS.2844.
- ATP + D-Glucosamine -> ADP + D-Glucosamine 6-phosphate + H+ in the cytosol. Hexokinase (D-Glucosamine:ATP) (EC 2.7.1.1, 2.7.1.8), no gene assigned.
- N-Acetyl-D-glucosamine 1-phosphate + H+ + UTP -> Diphosphate + UDP-N-acetyl-alpha-D-glucosamine(2-) in the cytosol. UDP-N-Acetylglucosamine Diphosphorylase (EC 2.7.7.23), encoded by ERR1203969.contigs.RAST.CDS.2126 and unknown gene.
- UDP-N-acetyl-alpha-D-glucosamine(2-) <-> UDP-N-acetyl-D-mannosamine in the cytosol. UDP-N-acetylglucosamine 2-epimerase (EC 5.1.3.14), no gene assigned.
- UDP-N-acetyl-D-mannosamine + Undecaprenyl diphospho N-acetyl-glucosamine <-> N-Acetyl-beta-D-mannosaminyl-1,4-N-acetyl-D- glucosaminyldiphosphoundecaprenol + H+ + UDP in the cytosol. beta-1,4-N-acetylmannosaminyltransferase (EC 2.4.1.187), no gene assigned.
- UDP-N-acetyl-alpha-D-glucosamine(2-) <-> UDP-N-acetyl-D-galactosamine(2-) in the cytosol. UDP-N-Acetylglucosamine 4-Epimerase (EC 5.1.3.7), encoded by ERR1203969.contigs.RAST.CDS.340 or ERR1203969.contigs.RAST.CDS.14 or ERR1203969.contigs.RAST.CDS.1600 or ERR1203969.contigs.RAST.CDS.848.
- Phosphoenolpyruvate + UDP-N-acetyl-alpha-D-glucosamine(2-) <-> phosphate + UDP-N-acetyl-3-O-(1-carboxyvinyl)-D-glucosamine in the cytosol. UDP-N-acetylglucosamine 1-carboxyvinyltransferase (EC 2.5.1.7), encoded by ERR1203969.contigs.RAST.CDS.1857.
- UDP-D-galactose(2-) -> UDP-D-galacto-1,4-furanose in the cytosol. UDPgalactopyranose mutase (EC 5.4.99.9), encoded by ERR1203969.contigs.RAST.CDS.2846.

Genes: ERR1203969.contigs.RAST.CDS.2469, ERR1203969.contigs.RAST.CDS.55, ERR1203969.contigs.RAST.CDS.2474, ERR1203969.contigs.RAST.CDS.2468, ERR1203969.contigs.RAST.CDS.54, ERR1203969.contigs.RAST.CDS.2472, ERR1203969.contigs.RAST.CDS.2467, ERR1203969.contigs.RAST.CDS.403, ERR1203969.contigs.RAST.CDS.2844, ERR1203969.contigs.RAST.CDS.340, ERR1203969.contigs.RAST.CDS.14, ERR1203969.contigs.RAST.CDS.1600, ERR1203969.contigs.RAST.CDS.848, ERR1203969.contigs.RAST.CDS.1857, ERR1203969.contigs.RAST.CDS.2126, ERR1203969.contigs.RAST.CDS.2846